Thiamine diphosphate biosynthesis in Aspergillus sydowii CBS 593.65

Class: Cofactor biosynthesis. Proteins placed by automatic annotation (unreviewed entries).

Sub-pathway: thiamine diphosphate from thiamine
Step 1 of 1: thiamine diphosphokinase (EC 2.7.6.2). Genes: ASPSYDRAFT_60884 (A0A1L9T707)
  thiamine + ATP = thiamine diphosphate + AMP + H(+) [RHEA:11576]

Sub-pathway: thiamine phosphate from 4-amino-2-methyl-5-diphosphomethylpyrimidine and 4-methyl-5-(2-phosphoethyl)-thiazole
Step 1 of 1: thiamine phosphate synthase (EC 2.5.1.3); hydroxyethylthiazole kinase (EC 2.7.1.50). Genes: ASPSYDRAFT_57446 (A0A1L9TKP5)
  4-methyl-5-(2-phosphooxyethyl)-thiazole + 4-amino-2-methyl-5-(diphosphooxymethyl)pyrimidine + H(+) = thiamine phosphate + diphosphate [RHEA:22328]
  2-(2-carboxy-4-methylthiazol-5-yl)ethyl phosphate + 4-amino-2-methyl-5-(diphosphooxymethyl)pyrimidine + 2 H(+) = thiamine phosphate + CO2 + diphosphate [RHEA:47848]
  2-[(2R,5Z)-2-carboxy-4-methylthiazol-5(2H)-ylidene]ethyl phosphate + 4-amino-2-methyl-5-(diphosphooxymethyl)pyrimidine + 2 H(+) = thiamine phosphate + CO2 + diphosphate [RHEA:47844]
  5-(2-hydroxyethyl)-4-methylthiazole + ATP = 4-methyl-5-(2-phosphooxyethyl)-thiazole + ADP + H(+) [RHEA:24212]

Not placed at a step:
Member. Genes: ASPSYDRAFT_47941 (A0A1L9TB40)
  N(6)-(pyridoxal phosphate)-L-lysyl-[4-amino-5-hydroxymethyl-2-methylpyrimidine phosphate synthase] + L-histidyl-[4-amino-5-hydroxymethyl-2-methylpyrimidine phosphate synthase] + 2 Fe(3+) + 4 H2O = L-lysyl-[4-amino-5-hydroxymethyl-2-methylpyrimidine phosphate synthase] + (2S)-2-amino-5-hydroxy-4-oxopentanoyl-[4-amino-5-hydroxymethyl-2-methylpyrimidine phosphate synthase] + 4-amino-2-methyl-5-(phosphooxymethyl)pyrimidine + 3-oxopropanoate + 2 Fe(2+) + 2 H(+) [RHEA:65756]
